Organism: Sphingobium wenxiniae. Proteins placed by automatic annotation (unreviewed entries).

Member: phosphatidylglycerol--prolipoprotein diacylglyceryl transferase (EC 2.5.1.145). Genes: lgt (ATN00_16370, A0A0S3F4S3), lgt (IQ35_02913, A0A562K9A5), lgt (IQ35_02164, A0A562KCX6)
  L-cysteinyl-[prolipoprotein] + a 1,2-diacyl-sn-glycero-3-phospho-(1'-sn-glycerol) = an S-1,2-diacyl-sn-glyceryl-L-cysteinyl-[prolipoprotein] + sn-glycerol 1-phosphate + H(+) [RHEA:56712]

Pathway: lipoprotein biosynthesis (diacylglyceryl transfer) (protein modification) in Sphingobium wenxiniae.
